# Streptomycin biosynthesis - Chitiniphilus purpureus
KEGG pathway chic00521
Organism: Chitiniphilus purpureus (Prokaryotes > Bacteria > Betaproteobacteria > Chitiniphilus)
Projected from a reference pathway through KEGG orthologs, so not all of it need apply to this organism.
Class: Metabolism > Biosynthesis of other secondary metabolites

Streptomycin is an aminocyclitol-aminoglycoside antibiotic produced by Streptomyces griseus. Streptomycin consists of aminocyclitol (streptidine), 6-deoxyhexose (streptose), and N-methyl-L-glucosamine moieties, which are formed by independent biosynthetic pathways. All of the moieties are derived from D-glucose. The streptidine moiety is synthesized via myo-inositol, which is then oxidized at C-1 and transaminated to give scyllo-inosamine. After phosphorylation, the compound is transamidinated by arginine. The same procedure is repeated at the C-3 position. The streptose moiety is made from D-glucose via a dTDP-glucose pathway. The exact biosynthetic route for the N-methyl-L-glucosamine moiety is unknown, though the biosynthetic gene cluster have been proposed.

dTDP-L-Rha biosynthesis, Glc-1P => dTDP-L-Rha (module M00793, complete in this genome):
Step 1: D-Glucose 1-phosphate => dTDP-glucose. dTTP + D-Glucose 1-phosphate <=> Diphosphate + dTDP-glucose (R02328, EC 2.7.7.24). Catalysed by glucose-1-phosphate thymidylyltransferase: rfbA (N8I74_00570).
Step 2: dTDP-glucose => dTDP-4-oxo-6-deoxy-D-glucose. dTDP-glucose <=> dTDP-4-oxo-6-deoxy-D-glucose + H2O (R06513, EC 4.2.1.46). Catalysed by dTDP-glucose 4,6-dehydratase: rfbB (N8I74_00580).
Step 3: dTDP-4-oxo-6-deoxy-D-glucose <=> dTDP-4-dehydro-beta-L-rhamnose (R06514, EC 5.1.3.13). Catalysed by dTDP-4-dehydrorhamnose 3,5-epimerase: rfbC (N8I74_00565).
Step 4: dTDP-4-dehydro-beta-L-rhamnose => dTDP-L-rhamnose. dTDP-L-rhamnose + NADP+ <=> dTDP-4-dehydro-beta-L-rhamnose + NADPH + H+ (R02777, EC 1.1.1.133). Catalysed by dTDP-4-dehydrorhamnose reductase: rfbD (N8I74_00575).

Further reactions:
D-Glucose 1-phosphate <=> D-Glucose 6-phosphate (R08639, EC 5.4.2.2). Catalysed by phosphoglucomutase: N8I74_16320; phosphomannomutase / phosphoglucomutase: N8I74_16545.
1D-myo-Inositol 3-phosphate => myo-Inositol. 1D-myo-Inositol 3-phosphate + H2O <=> myo-Inositol + Orthophosphate (R01187, EC 3.1.3.25). Catalysed by myo-inositol-1(or 4)-monophosphatase: N8I74_01535, N8I74_12450.

Compounds on the reference map, across all species:
D-Glucose; D-Glucose 6-phosphate; D-Glucose 1-phosphate; myo-Inositol; Streptomycin; dTDP-4-dehydro-beta-L-rhamnose; 2,4,6/3,5-Pentahydroxycyclohexanone; dTDP-glucose; Streptidine 6-phosphate; Streptomycin 6-phosphate; 1-Amino-1-deoxy-scyllo-inositol; Dihydrostreptomycin 6-phosphate; 1-Amino-1-deoxy-scyllo-inositol 4-phosphate; 1-Guanidino-1-deoxy-scyllo-inositol 4-phosphate; 1D-1-Guanidino-3-amino-1,3-dideoxy-scyllo-inositol; dTDP-L-rhamnose; dTDP-L-dihydrostreptose; 1D-myo-Inositol 3-phosphate; 1-Guanidino-1-deoxy-scyllo-inositol; 1D-1-Guanidino-1-deoxy-3-dehydro-scyllo-inositol; O-(1->4)-alpha-L-Dihydrostreptosyl-streptidine 6-phosphate; NDP-N-methyl-L-glucosamine; N1-Amidinostreptamine 6-phosphate; dTDP-4-oxo-6-deoxy-D-glucose

Modules complete in this genome:
dTDP-L-Rha biosynthesis, Glc-1P => dTDP-L-Rha (M00793)

Related pathways:
Polyketide sugar unit biosynthesis
